# Cytoskeleton organisation > microtubular network > microtubule dynamics > microtubule (MT) plus-end-tracking

Organism: Lonicera japonica
Source: MapMan bin assignment (PLAZA 5.0)

Cytoskeleton organisation > microtubular network > microtubule dynamics > microtubule (MT) plus-end-tracking > MT plus-end-tracking protein (EB1) (3):
Lj5A112T68, Lj7C76G10, Lj9A462T70

Cytoskeleton organisation > microtubular network > microtubule dynamics > microtubule (MT) plus-end-tracking > MT plus-end-tracking protein (GPT) (2):
- Lj1A924T53
- Lj2A107T58

Cytoskeleton organisation > microtubular network > microtubule dynamics > microtubule (MT) plus-end-tracking > MT plus-end-tracking protein (SPR1) (1):
Lj4A120T26

Identifier: 20.1.5.1
Parent bin: Cytoskeleton organisation > microtubular network > microtubule dynamics
Child terms with annotated genes: Cytoskeleton organisation > microtubular network > microtubule dynamics > microtubule (MT) plus-end-tracking > MT plus-end-tracking protein (EB1) (3); Cytoskeleton organisation > microtubular network > microtubule dynamics > microtubule (MT) plus-end-tracking > MT plus-end-tracking protein (GPT) (2); Cytoskeleton organisation > microtubular network > microtubule dynamics > microtubule (MT) plus-end-tracking > MT plus-end-tracking protein (SPR1) (1)
